Isopentenyl diphosphate biosynthesis via DXP pathway in Candidatus Defluviicoccus seviourii

Class: Isoprenoid biosynthesis. Proteins placed by automatic annotation (unreviewed entries).

Sub-pathway: isopentenyl diphosphate from 1-deoxy-D-xylulose 5-phosphate
Step 1 of 6: 1-deoxy-D-xylulose-5-phosphate reductoisomerase (EC 1.1.1.267). Genes: dxr (DF3PA_10074, A0A564W919)
  2-C-methyl-D-erythritol 4-phosphate + NADP(+) = 1-deoxy-D-xylulose 5-phosphate + NADPH + H(+) [RHEA:13717]
Step 3 of 6: 4-(cytidine 5'-diphospho)-2-C-methyl-D-erythritol kinase (EC 2.7.1.148). Genes: ispE (DF3PA_300004, A0A564WFB2)
  4-CDP-2-C-methyl-D-erythritol + ATP = 4-CDP-2-C-methyl-D-erythritol 2-phosphate + ADP + H(+) [RHEA:18437]
Step 4 of 6: 2-C-methyl-D-erythritol 2,4-cyclodiphosphate synthase (EC 4.6.1.12); 2-C-methyl-D-erythritol 4-phosphate cytidylyltransferase (EC 2.7.7.60). Genes: ispDF (DF3PA_10004, A0A564W8U0)
  4-CDP-2-C-methyl-D-erythritol 2-phosphate = 2-C-methyl-D-erythritol 2,4-cyclic diphosphate + CMP [RHEA:23864]
  2-C-methyl-D-erythritol 4-phosphate + CTP + H(+) = 4-CDP-2-C-methyl-D-erythritol + diphosphate [RHEA:13429]
Step 5 of 6: (E)-4-hydroxy-3-methylbut-2-enyl-diphosphate synthase (flavodoxin) (EC 1.17.7.3). Genes: ispG (DF3PA_110099, A0A564WA58)
  (2E)-4-hydroxy-3-methylbut-2-enyl diphosphate + oxidized [flavodoxin] + H2O + 2 H(+) = 2-C-methyl-D-erythritol 2,4-cyclic diphosphate + reduced [flavodoxin] [RHEA:43604]
Step 6 of 6: 4-hydroxy-3-methylbut-2-enyl diphosphate reductase (EC 1.17.7.4). Genes: ispH (DF3PA_160034, A0A564WD00)
  isopentenyl diphosphate + 2 oxidized [2Fe-2S]-[ferredoxin] + H2O = (2E)-4-hydroxy-3-methylbut-2-enyl diphosphate + 2 reduced [2Fe-2S]-[ferredoxin] + 2 H(+) [RHEA:24488]
  dimethylallyl diphosphate + 2 oxidized [2Fe-2S]-[ferredoxin] + H2O = (2E)-4-hydroxy-3-methylbut-2-enyl diphosphate + 2 reduced [2Fe-2S]-[ferredoxin] + 2 H(+) [RHEA:24825]
